# Multi-process regulation > UPR (Unfolded Protein Response) signalling > S1P/S2P-bZIP17/28 pathway > transcription factor protease (S1P)

Organism: Cucumis sativus
Source: MapMan bin assignment (MapMan store resource 536)

Genes assigned to this bin (1):
- csav3_1g024300

Identifier: 27.11.2.1
Parent bin: Multi-process regulation > UPR (Unfolded Protein Response) signalling > S1P/S2P-bZIP17/28 pathway
